Taurine and hypotaurine metabolism - Artibeus jamaicensis (Jamaican fruit-eating bat)
KEGG pathway ajm00430
Organism: Artibeus jamaicensis (Jamaican fruit-eating bat) (Eukaryotes > Animals > Mammals > Chiroptera)
The steps and any description are KEGG's general ones. This genome's genes are matched to them by orthology.
Class: Metabolism > Metabolism of other amino acids

## Reactions
  L-Cysteine => 3-Sulfino-L-alanine. L-Cysteine + Oxygen <=> 3-Sulfino-L-alanine (R00893, EC 1.13.11.20). Catalysed by cysteine dioxygenase: CDO1 (119046660).
  L-Cysteate => Taurine. L-Cysteate <=> Taurine + CO2 (R01682, EC 4.1.1.15, 4.1.1.29). Catalysed by glutamate decarboxylase: GAD1 (119044936), GAD2 (119050159), 119050701; sulfinoalanine decarboxylase / aspartate 1-decarboxylase: GADL1 (119041382), CSAD (119043506).
  Taurine => 5-L-Glutamyl-taurine. (5-L-Glutamyl)-peptide + Taurine <=> Peptide + 5-L-Glutamyl-taurine (R01687, EC 2.3.2.2). Catalysed by gamma-glutamyltranspeptidase / glutathione hydrolase: GGT6 (119040155), GGT7 (119063325); gamma-glutamyltranspeptidase / glutathione hydrolase / leukotriene-C4 hydrolase: GGT5 (119059224), GGT1 (119059225).
  Taurine => Taurocholate. Choloyl-CoA + Taurine <=> CoA + Taurocholate (R03720, EC 2.3.1.65). Catalysed by bile acid-CoA:amino acid N-acyltransferase: BAAT (119045945).
  3-Sulfino-L-alanine => Hypotaurine. 3-Sulfino-L-alanine <=> Hypotaurine + CO2 (R02466, EC 4.1.1.15, 4.1.1.29). Catalysed by glutamate decarboxylase: GAD1, GAD2, 119050701; sulfinoalanine decarboxylase / aspartate 1-decarboxylase: GADL1, CSAD.
  Cysteamine => Hypotaurine. Cysteamine + Oxygen <=> Hypotaurine (R02467, EC 1.13.11.19). Catalysed by cysteamine dioxygenase: ADO (119055718).
